Path2Models BMID000000140658: Phenylpropanoid biosynthesis
Organism: Plasmodium vivax (strain Salvador I)
3 reactions and 1 gene.
The model assigns no subsystems; reactions are grouped by the KEGG pathway of their KEGG reaction, so a group may be only a fragment of its pathway. Arrows are two-way because the pipeline did not curate directions.

1. Donor:hydrogen-peroxide oxidoreductase, EC 1.11.1.21, 1.11.1.7
   4-hydroxycinnamyl alcohol ⇌ p-hydroxyphenyl lignin  (intracellular)
   Genes: PVX_093630
   KEGG R04007

2. Donor:hydrogen-peroxide oxidoreductase, EC 1.11.1.21, 1.11.1.7
   coniferol ⇌ guaiacyl lignin  (intracellular)
   Genes: PVX_093630
   KEGG R02596

3. Donor:hydrogen-peroxide oxidoreductase, EC 1.11.1.21, 1.11.1.7
   sinapyl alcohol ⇌ syringal lignin  (intracellular)
   Genes: PVX_093630
   KEGG R03919